Beta-alanine biosynthesis in Monopterus albus

Class: Amino-acid biosynthesis. Proteins placed by automatic annotation (unreviewed entries).

Member: dihydropyrimidine dehydrogenase (NADP(+)) (EC 1.3.1.2). Genes: ENSMALG00000004541.1 (A0A3Q3J074)
  5,6-dihydrouracil + NADP(+) = uracil + NADPH + H(+) [RHEA:18093]
  5,6-dihydrothymine + NADP(+) = thymine + NADPH + H(+) [RHEA:58284]
Member: dihydropyrimidine dehydrogenase (NADP(+)) (EC 1.3.1.2). Genes: ENSMALG00000004541.1 (A0A3Q3INB2)
  5,6-dihydrothymine + NADP(+) = thymine + NADPH + H(+) [RHEA:58284]
  5,6-dihydrouracil + NADP(+) = uracil + NADPH + H(+) [RHEA:18093]
